A KEGG organism pathway
Organism: Myotis davidii (David's myotis) (Eukaryotes > Animals > Mammals > Chiroptera)
Genes are placed on KEGG's reference pathway by orthology. The organism may not use every step.

Genes
  WNT3 (102767612): Wnt family member 3 [K00312]
  WNT3A (102774271): Wnt family member 3A [K00312]
  HMOX1 (102767690): heme oxygenase 1 [K00510; EC 1.14.14.18]
  DNMT1 (102767316): DNA methyltransferase 1 [K00558; EC 2.1.1.37]
  PIK3CA (102758951): phosphatidylinositol-4,5-bisphosphate 3-kinase catalytic subunit alpha [K00922; EC 2.7.1.153]
  PIK3CB (102764343): phosphatidylinositol-4,5-bisphosphate 3-kinase catalytic subunit beta [K00922; EC 2.7.1.153]
  PIK3CD (102766356): phosphatidylinositol-4,5-bisphosphate 3-kinase catalytic subunit delta [K00922; EC 2.7.1.153]
  PTEN (102755323): phosphatase and tensin homolog [K01110; EC 3.1.3.16, 3.1.3.48, 3.1.3.67]
  PLCG1 (102756475): phospholipase C gamma 1 [K01116; EC 3.1.4.11]
  PLAU (102757224): plasminogen activator, urokinase [K01348; EC 3.4.21.73]
  MMP9 (102765342): matrix metalloproteinase-9 (gelatinase B) [K01403; EC 3.4.24.35]
  GLS2 (102767571): glutaminase 2 [K01425; EC 3.5.1.2]
  GLS (102767787): glutaminase [K01425; EC 3.5.1.2]
  APC (102751934): APC, WNT signaling pathway regulator [K02085]
  APC2 (102768246): APC2, WNT signaling pathway regulator [K02085]
  CDK6 (102760528): cyclin dependent kinase 6 [K02091; EC 2.7.11.22]
  BCL2 (102769473): BCL2, apoptosis regulator [K02161]
  BCL2L2 (102756265): BCL2 like 2 [K02163]
  CASP3 (102760961): caspase 3 [K02187; EC 3.4.22.56]
  FZD3 (102763646): frizzled class receptor 3 [K02329]
  NFKB1 (102770715): nuclear factor kappa B subunit 1 [K02580]
  NOTCH1 (102759072): notch 1 [K02599]
  PIK3R1 (102753036): phosphoinositide-3-kinase regulatory subunit 1 [K02649]
  PIK3R3 (102760468): phosphoinositide-3-kinase regulatory subunit 3 [K02649]
  PIK3R2 (102763670): phosphoinositide-3-kinase regulatory subunit 2 [K02649]
  PRKCA (102765661): protein kinase C alpha [K02677; EC 2.7.11.13]
  HRAS (102762537): HRas proto-oncogene, GTPase [K02833]
  SOS2 (102763262): SOS Ras/Rho guanine nucleotide exchange factor 2 [K03099]
  SOS1 (102768105): SOS Ras/Rac guanine nucleotide exchange factor 1 [K03099]
  PDGFA (102762551): platelet derived growth factor subunit A [K04359]
  EGFR (102775204): epidermal growth factor receptor [K04361; EC 2.7.10.1]
  PDGFRA (102761943): platelet derived growth factor receptor alpha [K04363; EC 2.7.10.1]
  GRB2 (102754991): growth factor receptor bound protein 2 [K04364]
  RAF1 (102772748): Raf-1 proto-oncogene, serine/threonine kinase [K04366; EC 2.7.11.1]
  MAP2K1 (102763997): mitogen-activated protein kinase kinase 1 [K04368; EC 2.7.12.2]
  MAP2K2 (102757282): mitogen-activated protein kinase kinase 2 [K04369; EC 2.7.12.2]
  MAPK1 (102769037): mitogen-activated protein kinase 1 [K04371; EC 2.7.11.24]
  MAPK3 (102775211): mitogen-activated protein kinase 3 [K04371; EC 2.7.11.24]
  MYC (102758544): v-myc avian myelocytomatosis viral oncogene homolog [K04377]
  STMN1 (102751483): stathmin 1 [K04381]
  102770531: stathmin [K04381]
  CRK (102758195): CRK proto-oncogene, adaptor protein [K04438]
  CRKL (102761799): CRK like proto-oncogene, adaptor protein [K04438]
  RPS6KA5 (102754112): ribosomal protein S6 kinase A5 [K04445; EC 2.7.11.1]
  TP53 (102759012): tumor protein p53 [K04451]
  MAPK7 (102769984): mitogen-activated protein kinase 7 [K04464; EC 2.7.11.24]
  EP300 (102760017): E1A binding protein p300 [K04498; EC 2.3.1.48]
  CREBBP (102773412): CREB binding protein [K04498; EC 2.3.1.48]
  CCND1 (102759793): cyclin D1 [K04503]
  RHOA (102751353): ras homolog family member A [K04513]
  ROCK1 (102757900): Rho associated coiled-coil containing protein kinase 1 [K04514; EC 2.7.11.39]
  BMPR2 (102769364): bone morphogenetic protein receptor type 2 [K04671; EC 2.7.11.30]
  STAT3 (102752037): signal transducer and activator of transcription 3 [K04692]
  SOCS1 (102772456): suppressor of cytokine signaling 1 [K04694]
  PIM1 (102753187): Pim-1 proto-oncogene, serine/threonine kinase [K04702; EC 2.7.11.1]
  ATM (102764679): ATM serine/threonine kinase [K04728; EC 2.7.11.1]
  ERBB2 (102771013): erb-b2 receptor tyrosine kinase 2 [K05083; EC 2.7.10.1]
  ERBB3 (102774755): erb-b2 receptor tyrosine kinase 3 [K05084; EC 2.7.10.1]
  PDGFRB (102764172): platelet derived growth factor receptor beta [K05089; EC 2.7.10.1]
  102753524: hepatocyte growth factor receptor [K05099; EC 2.7.10.1]
  VEGFA (102771975): vascular endothelial growth factor A [K05448]
  EFNA1 (102757196): ephrin A1 [K05462]
  EFNA2 (102758556): ephrin A2 [K05462]
  EFNA5 (102758595): ephrin A5 [K05462]
  EFNA4 (102760889): ephrin A4 [K05462]
  EFNA3 (102761173): ephrin A3 [K05462]
  ABCB1 (102756283): ATP binding cassette subfamily B member 1 [K05658; EC 7.6.2.2]
  ABCC1 (102760334): ATP binding cassette subfamily C member 1 [K05665; EC 7.6.2.3]
  PAK4 (102765651): p21 (RAC1) activated kinase 4 [K05734; EC 2.7.11.1]
  RDX (102758541): radixin [K05762]
  PLCG2 (102773476): phospholipase C gamma 2 [K05859; EC 3.1.4.11]
  102753689: M-phase inducer phosphatase 2-like [K05866; EC 3.1.3.48]
  CDC25B (102766417): cell division cycle 25B [K05866; EC 3.1.3.48]
  CDC25C (102761242): cell division cycle 25C [K05867; EC 3.1.3.48]
  HDAC1 (102764610): histone deacetylase 1 [K06067; EC 3.5.1.98]
  HDAC2 (102773716): histone deacetylase 2 [K06067; EC 3.5.1.98]
  TNXB (102751272): tenascin XB [K06252]
  TNC (102754571): tenascin C [K06252]
  TNR (102766266): tenascin R [K06252]
  TNN (102770687): tenascin N [K06252]
  CD44 (102773019): CD44 antigen [K06256]
  SHC1 (102755241): SHC adaptor protein 1 [K06279]
  ITGA5 (102775400): integrin subunit alpha 5 [K06484]
  ITGB3 (102761706): integrin subunit beta 3 [K06493]
  ABL1 (102757649): ABL proto-oncogene 1, non-receptor tyrosine kinase [K06619; EC 2.7.10.2]
  E2F3 (102768307): E2F transcription factor 3 [K06620]
  CDKN1B (102767192): cyclin dependent kinase inhibitor 1B [K06624]
  CDKN1A (102773038): cyclin dependent kinase inhibitor 1A [K06625]
  CCNE2 (102763547): cyclin E2 [K06626]
  CCNE1 (102769827): cyclin E1 [K06626]
  MDM2 (102771162): MDM2 proto-oncogene [K06643; EC 2.3.2.27]
  CDC25A (102760761): cell division cycle 25A [K06645; EC 3.1.3.48]
  IRS2 (102753060): insulin receptor substrate 2 [K07187]
  MTOR (102766933): mechanistic target of rapamycin [K07203; EC 2.7.11.1]
  RPTOR (102754661): regulatory associated protein of MTOR complex 1 [K07204]
  IKBKB (102773824): inhibitor of nuclear factor kappa B kinase subunit beta [K07209; EC 2.7.11.10]
  102767262: cytochrome P450 1B1 [K07410; EC 1.14.14.1]
  102772049: vitamin D3 24-hydroxylase [K07436; EC 1.14.15.16]
  VIM (102768637): vimentin [K07606]
  KRAS (102762284): KRAS proto-oncogene, GTPase [K07827]
  NRAS (102761492): neuroblastoma RAS viral oncogene homolog [K07828]
  MMP16 (102764014): matrix metalloproteinase-16 (membrane-inserted) [K07996; EC 3.4.24.-]
  EZR (102755156): ezrin [K08007]
  DDIT4 (102768434): DNA damage inducible transcript 4 [K08270]
  ST14 (102771965): suppressor of tumorigenicity protein 14 [K08670; EC 3.4.21.109]
  HOXD10 (102760343): homeobox D10 [K09295]
  ZEB1 (102775024): zinc finger E-box binding homeobox 1 [K09299]
  E2F2 (102755439): E2F transcription factor 2 [K09389]
  RASSF1 (102772803): Ras association domain-containing protein 1 [K09850]
  MDM4 (102756790): MDM4, p53 regulator [K10127]
  SERPINB5 (102763569): serpin B5 [K10139]
  CCNG1 (102762826): cyclin G1 [K10145]
  TP63 (102758559): tumor protein p63 [K10149]
  CCND2 (102755701): cyclin D2 [K10151]
  TPM1 (102760570): tropomyosin 1 [K10373]
  UBE2I (102767493): ubiquitin conjugating enzyme E2 I [K10577]
  BRCA1 (102761726): BRCA1, DNA repair associated [K10605; EC 2.3.2.27]
  HDAC5 (102752529): histone deacetylase 4/5 [K11406; EC 3.5.1.98]
  HDAC4 (102760146): histone deacetylase 4/5 [K11406; EC 3.5.1.98]
  SIRT1 (102756748): sirtuin 1 [K11411; EC 2.3.1.286]
  EZH2 (102768989): [histone H3]-lysine27 N-trimethyltransferase EZH2 [K11430; EC 2.1.1.356]
  BMI1 (102771048): polycomb group RING finger protein 4 [K11459]
  DICER1 (102769530): endoribonuclease Dicer [K11592; EC 3.1.26.-]
  PTGS2 (102774808): prostaglandin-endoperoxide synthase 2 [K11987; EC 1.14.99.1]
  TRIM71 (102754979): tripartite motif containing 71 [K12035; EC 2.3.2.27]
  HNRNPK (102772946): heterogeneous nuclear ribonucleoprotein K [K12886]
  TGFB2 (102755920): transforming growth factor beta 2 [K13376]
  SLC7A1 (102772606): solute carrier family 7 member 1 [K13863]
  BAK1 (102764949): BCL2 antagonist/killer 1 [K14021]
  SLC45A3 (102754851): solute carrier family 45 member 3 [K15379]
  IRS1 (102752666): insulin receptor substrate 1 [K16172]
  BCL2L11 (102755481): Bcl-2-like protein 11 [K16341]
  THBS1 (102758170): thrombospondin 1 [K16857]
  PDCD4 (102762800): programmed cell death protein 4 [K16865]
  TIMP3 (102767796): metalloproteinase inhibitor 3 [K16866]
  SPRY2 (102768221): protein sprouty homolog 2 [K17383]
  PDGFB (102752730): platelet derived growth factor subunit B [K17386]
  KIF23 (102775315): kinesin family member 23 [K17387]
  CDCA5 (102774710): cell division cycle associated 5 [K17390]
  IGF2BP1 (102755317): insulin-like growth factor 2 mRNA-binding protein 1 [K17391]
  102755471: DNA (cytosine-5)-methyltransferase 3 [K17398; EC 2.1.1.37]
  ZFPM2 (102757041): zinc finger protein, FOG family member 2 [K17442]
  SHC4 (102762219): SHC adaptor protein 4 [K17449]
  E2F1 (102759026): E2F transcription factor 1 [K17454]
  BMF (102757211): Bcl-2-modifying factor [K17460]
  RECK (102769482): reversion-inducing-cysteine-rich protein with kazal motifs [K17461]
  PRKCE (102759931): protein kinase C epsilon [K18050; EC 2.7.11.13]
  PRKCB (102757004): protein kinase C beta [K19662; EC 2.7.11.13]
  PRKCG (102756030): protein kinase C gamma [K19663; EC 2.7.11.13]
  NOTCH2 (102772197): notch 2 [K20994]
  NOTCH3 (102767944): notch 3 [K20995]
  NOTCH4 (102752413): Notch 4 [K20996]
  FSCN1 (102772106): fascin actin-bundling protein 1 [K23551]
  ZEB2 (102764749): zinc finger E-box binding homeobox 2 [K23560]
  FOXP1 (102773167): forkhead box P1 [K23582]

This pathway is MicroRNAs in cancer - Myotis davidii (David's myotis).
KEGG pathway myd05206
Class: Human Diseases > Cancer: overview

MicroRNA (miRNA) is a cluster of small non-encoding RNA molecules of 21 - 23 nucleotides in length, which controls gene expression post-transcriptionally either via the degradation of target mRNAs or the inhibition of protein translation. Using high-throughput profiling, dysregulation of miRNAs has been widely observed in different stages of cancer. The upregulation (overexpression) of specific miRNAs could lead to the repression of tumor suppressor gene expression, and conversely the downregulation of specific miRNAs could result in an increase of oncogene expression; both these situations induce subsequent malignant effects on cell proliferation, differentiation, and apoptosis that lead to tumor growth and progress. The miRNA signatures of cancer observed in various studies differ significantly. These inconsistencies occur due to the differences in the study populations and methodologies used. This pathway map shows the summarized results from various studies in 9 cancers, each of which is presented in a review article.
